Fatty acid beta-oxidation in Saccharomyces kudriavzevii IFO 1802

Class: Lipid metabolism. Proteins placed by automatic annotation (unreviewed entries).

Member: enoyl-CoA hydratase 2 (EC 4.2.1.119); (3R)-hydroxyacyl-CoA dehydrogenase (EC 1.1.1.n12). Genes: YKR009C (SKUD_193806, J4TSA9)
  a (3R)-3-hydroxyacyl-CoA = a (2E)-enoyl-CoA + H2O [RHEA:26526]
  a (3R)-3-hydroxyacyl-CoA + NAD(+) = a 3-oxoacyl-CoA + NADH + H(+) [RHEA:32711]
